Pyridoxine 5'-phosphate biosynthesis in Methylobacillus flagellatus KT

Class: Cofactor biosynthesis. Proteins placed by automatic annotation (unreviewed entries).

Sub-pathway: pyridoxine 5'-phosphate from D-erythrose 4-phosphate
Step 3 of 5: phosphoserine transaminase (EC 2.6.1.52). Genes: serC (Mfla_1687, Q1H0N2)
  4-(phosphooxy)-L-threonine + 2-oxoglutarate = (R)-3-hydroxy-2-oxo-4-phosphooxybutanoate + L-glutamate [RHEA:16573]
  O-phospho-L-serine + 2-oxoglutarate = 3-phosphooxypyruvate + L-glutamate [RHEA:14329]
Step 4 of 5: 4-hydroxythreonine-4-phosphate dehydrogenase (EC 1.1.1.262). Genes: pdxA (Mfla_2151, Q1GZB9)
  4-(phosphooxy)-L-threonine + NAD(+) = 3-amino-2-oxopropyl phosphate + CO2 + NADH [RHEA:32275]
Step 5 of 5: pyridoxine 5'-phosphate synthase (EC 2.6.99.2). Genes: pdxJ (Mfla_0867, Q1H2K8)
  3-amino-2-oxopropyl phosphate + 1-deoxy-D-xylulose 5-phosphate = pyridoxine 5'-phosphate + phosphate + 2 H2O + H(+) [RHEA:15265]
